A KEGG organism pathway
Organism: Carettochelys insculpta (pitted-shelled turtle) (Eukaryotes > Animals > Reptiles > Testudines)
Genes are placed on KEGG's reference pathway by orthology. The organism may not use every step.
Only part of this genome's gene assignments is listed here.

Interactions and regulation (reference wiring, genes placed by orthology)
- Key: -> activation, -| inhibition, => induced expression, =| repressed expression, --- binding, -+- dissociation, ..> indirect effect, -/- lost interaction, ... state change.
- Calcium cation -> CALML6 group (CALML6, CALM2, CALM1, CALML4, CALM3, 142007540 [CALM], 142010479 [CALM], 142018823 [CALM])
- CALML6 group -> MYLK group (MYLK, MYLK3, MYLK2, 142002831 [MYLK], 142009543 [MYLK])
- MYLK group -> MYL6/MYL9/142003462 [MYL6] (phosphorylation)
- AGT -> AGTR1
- AGTR1 -> GNA11/142013404 [GNAQ]; GNA12/GNA13
- GNA11/142013404 [GNAQ] -> PLA2G12B group (PLA2G12B, PLA2G10, PLA2G1B, PLA2G3, PROCA1, PLA2G4A, PLA2G6, 142007038 [PLA2G], 142025540 [PLA2G], 142025541 [PLA2G], 142025624 [PLA2G], 142025625 [PLA2G], 142004496 [PLA2G4], 142004510 [PLA2G4], 142004679 [PLA2G4], 142004765 [PLA2G4], 142014465 [PLA2G4], 142014690 [PLA2G4], 142015378 [PLA2G4], 142015379 [PLA2G4], 142015381 [PLA2G4], 142015382 [PLA2G4], 142015383 [PLA2G4], 142015384 [PLA2G4]); PLCB4 group (PLCB4, PLCB1, PLCB2, PLCB3)
- PLA2G12B group -> Arachidonate
- PLCB4 group -> D-myo-Inositol 1,4,5-trisphosphate; Diacylglycerol
- D-myo-Inositol 1,4,5-trisphosphate -> ITPR1/ITPR2
- Diacylglycerol -> PRKCA group (PRKCA, PRKCB, PRKCG, PRKCD, PRKCE, PRKCH, PRKCQ)
- PRKCA group -> ARAF/BRAF/RAF1
- ARAF/BRAF/RAF1 -> MAP2K1/MAP2K2 (phosphorylation)
- MAP2K1/MAP2K2 -> MAPK1 (phosphorylation)
- MAPK1 -> CALD1 (phosphorylation)
- GNA12/GNA13 -> AVPR1A/AVPR1B; ARHGEF12/ARHGEF1/ARHGEF11
- AVPR1A/AVPR1B -> GNA11/142013404 [GNAQ]
- ARHGEF12/ARHGEF1/ARHGEF11 -> RHOA/142025092 [RHOA]
- RHOA/142025092 [RHOA] -> ROCK1/ROCK2
- ROCK1/ROCK2 -| PPP1CB group (PPP1CB, PPP1CA, PPP1CC, PPP1R12A, PPP1R12B)
- PPP1CB group -| MYL6/MYL9/142003462 [MYL6] (dephosphorylation)
- L-Noradrenaline -> ADRA1A/ADRA1B/ADRA1D
- ADRA1A/ADRA1B/ADRA1D -> GNA11/142013404 [GNAQ]; GNA12/GNA13
- 20-HETE -| KCNMA1 group (KCNMA1, KCNMB1, KCNMB4, 142018390 [KCNMB2])
- the complex of MYL6/MYL9/142003462 [MYL6] + MYH9 group (MYH9, MYH11, MYH10, 142025196 [MYH9s]) --- ACTG2
- EDN1/EDN3 -> EDNRA
- EDNRA -> GNA11/142013404 [GNAQ]; GNA12/GNA13
- 142011927 [AVP] -> AVPR1A/AVPR1B
- Adenosine -> ADORA2A/ADORA2B/142004082 [ADORA2A]
- ADORA2A/ADORA2B/142004082 [ADORA2A] -> GNAS
- GNAS -> ADCY1 group (ADCY1, ADCY2, ADCY3, ADCY4, ADCY5, ADCY6, ADCY7, ADCY8, ADCY9)
- ADCY1 group -> 3',5'-Cyclic AMP
- 3',5'-Cyclic AMP -> PRKACA/PRKACB
- PRKACA/PRKACB -> KCNMA1 group
- PRKACA/PRKACB -| MYLK group; ITPR1/ITPR2
- 142015495 [CALC] -> CALCRL
- CALCRL -> GNAS
- Prostaglandin I2 -> PTGIR
- PTGIR -> GNAS
- 14,15-EET/11,12-EET/8,9-EET -> KCNMA1 group
- the complex of MYH9 group + MYL6/MYL9/142003462 [MYL6] -+- ACTG2
- 142025582 [NPPA] -> NPR1
- NPR1 -> 3',5'-Cyclic GMP
- 3',5'-Cyclic GMP -> PRKG1
- PRKG1 -> KCNMA1 group; PPP1CB group
- PRKG1 -> IRAG1 (phosphorylation)
- IRAG1 -| ITPR1/ITPR2
- NPPC -> NPR2/142013394 [NPR2]
- Nitric oxide -> GUCY1A2 group (GUCY1A2, GUCY1A1, GUCY1B1, 142004990 [GUCY1B], 142018644 [GUCY1B])
- GUCY1A2 group -> 3',5'-Cyclic GMP

Genes
- 142002831: myosin light chain kinase, smooth muscle-like [K00907; EC 2.7.11.18]
- 142009543: uncharacterized protein LOC142009543 [K00907; EC 2.7.11.18]
- MYLK (142016769): (RefSeq) myosin light chain kinase, smooth muscle isoform X1 [K00907; EC 2.7.11.18]
- MYLK3 (142020569): (RefSeq) myosin light chain kinase 3 isoform X1 [K00907; EC 2.7.11.18]
- MYLK2 (142022131): (RefSeq) myosin light chain kinase 2, skeletal\/cardiac muscle [K00907; EC 2.7.11.18]
- 142007038: phospholipase A2-like [K01047; EC 3.1.1.4]
- PLA2G12B (142015724): (RefSeq) group XIIB secretory phospholipase A2-like protein [K01047; EC 3.1.1.4]
- PLA2G10 (142021791): (RefSeq) group 10 secretory phospholipase A2 [K01047; EC 3.1.1.4]
- PLA2G1B (142022474): (RefSeq) phospholipase A2 [K01047; EC 3.1.1.4]
- PLA2G3 (142022805): (RefSeq) group 3 secretory phospholipase A2 [K01047; EC 3.1.1.4]
- PROCA1 (142023300): (RefSeq) protein PROCA1 [K01047; EC 3.1.1.4]
- 142025540: group IIF secretory phospholipase A2-like [K01047; EC 3.1.1.4]
- 142025541: group IID secretory phospholipase A2-like [K01047; EC 3.1.1.4]
- 142025624: phospholipase A2 group V-like [K01047; EC 3.1.1.4]
- 142025625: phospholipase A2, membrane associated-like [K01047; EC 3.1.1.4]
- CALML6 (142000999): calmodulin [K02183]
- 142007540: calmodulin [K02183]
- 142010479: calmodulin [K02183]
- CALM2 (142010968): calmodulin [K02183]
- CALM1 (142014293): calmodulin [K02183]
- 142018823: calmodulin [K02183]
- CALML4 (142019653): calmodulin [K02183]
- CALM3 (142024362): calmodulin [K02183]
- PRKCA (142023402): (RefSeq) protein kinase C alpha type isoform X1 [K02677; EC 2.7.11.13]
- ADRA1A (142004323): adrenergic receptor alpha-1A [K04135]
- ADRA1B (142021173): adrenergic receptor alpha-1B [K04136]
- ADRA1D (142011934): adrenergic receptor alpha-1D [K04137]
- AGTR1 (142018313): angiotensin II receptor type 1 [K04166]
- EDNRA (142012629): endothelin receptor type A [K04197]
- AVPR1A (142007419): arginine vasopressin receptor 1A [K04226]
- AVPR1B (142001736): arginine vasopressin receptor 1B [K04227]
- PTGIR (142024725): prostacyclin receptor [K04263]
- 142004082: adenosine receptor A2a [K04266]
- ADORA2A (142022561): adenosine receptor A2a [K04266]
- ADORA2B (142023034): adenosine receptor A2b [K04267]
- PRKACA (142002960): (RefSeq) cAMP-dependent protein kinase catalytic subunit alpha isoform X1 [K04345; EC 2.7.11.11]
- PRKACB (142017429): (RefSeq) cAMP-dependent protein kinase catalytic subunit beta isoform X1 [K04345; EC 2.7.11.11]
- GNA12 (142021757): guanine nucleotide-binding protein subunit alpha-12 [K04346]
- BRAF (142019817): (RefSeq) serine\/threonine-protein kinase B-raf isoform X1 [K04365; EC 2.7.11.1]
- RAF1 (142019353): (RefSeq) RAF proto-oncogene serine\/threonine-protein kinase isoform X1 [K04366; EC 2.7.11.1]
- MAP2K1 (142019420): (RefSeq) dual specificity mitogen-activated protein kinase kinase 1 isoform X1 [K04368; EC 2.7.12.2]
- MAP2K2 (142002179): (RefSeq) dual specificity mitogen-activated protein kinase kinase 2 [K04369; EC 2.7.12.2]
- MAPK1 (142022849): (RefSeq) mitogen-activated protein kinase 1 [K04371; EC 2.7.11.24]
- RHOA (142019348): Ras homolog gene family, member A [K04513]
- 142025092: Ras homolog gene family, member A [K04513]
- ROCK1 (142009379): (RefSeq) rho-associated protein kinase 1 isoform X1 [K04514; EC 2.7.11.39]
- CALCRL (142017231): calcitonin receptor-like [K04577]
- GNAS (142022363): guanine nucleotide-binding protein G(s) subunit alpha [K04632]
- 142013404: guanine nucleotide-binding protein G(q) subunit alpha [K04634]
- GNA11 (142002082): guanine nucleotide-binding protein subunit alpha-11 [K04635]
- GNA13 (142023723): guanine nucleotide-binding protein subunit alpha-13 [K04639]
- CACNA1C (142019212): voltage-dependent calcium channel L type alpha-1C [K04850]
- CACNA1D (142019339): voltage-dependent calcium channel L type alpha-1D [K04851]
- CACNA1F (142025098): voltage-dependent calcium channel L type alpha-1F [K04853]
- CACNA1S (142001778): voltage-dependent calcium channel L type alpha-1S [K04857]
- KCNMA1 (142016015): potassium large conductance calcium-activated channel subfamily M alpha member 1 [K04936]
- KCNMB1 (142021296): potassium large conductance calcium-activated channel subfamily M beta member 1 [K04937]
- 142018390: potassium large conductance calcium-activated channel subfamily M beta member 2 [K04938]
- KCNMB4 (142007406): potassium large conductance calcium-activated channel subfamily M beta member 4 [K04941]
- ITPR1 (142018951): inositol 1,4,5-triphosphate receptor type 1 [K04958]
- ITPR2 (142018509): inositol 1,4,5-triphosphate receptor type 2 [K04959]
- EDN3 (142022239): endothelin-3 [K05227]
- 142011927: arginine vasopressin [K05242]
- PLCB4 (142010188): (RefSeq) 1-phosphatidylinositol 4,5-bisphosphate phosphodiesterase beta-4 isoform X1 [K05858; EC 3.1.4.11]
- PLCB1 (142010842): (RefSeq) 1-phosphatidylinositol 4,5-bisphosphate phosphodiesterase beta-1 isoform X1 [K05858; EC 3.1.4.11]
- PLCB2 (142015360): (RefSeq) 1-phosphatidylinositol 4,5-bisphosphate phosphodiesterase beta-2 isoform X1 [K05858; EC 3.1.4.11]
- PLCB3 (142019335): (RefSeq) 1-phosphatidylinositol 4,5-bisphosphate phosphodiesterase beta-3 isoform X1 [K05858; EC 3.1.4.11]
- PRKCD (142018900): (RefSeq) protein kinase C delta type isoform X1 [K06068; EC 2.7.11.13]
- PPP1CB (142011032): (RefSeq) serine\/threonine-protein phosphatase PP1-beta catalytic subunit [K06269; EC 3.1.3.16]
- PPP1CA (142014861): (RefSeq) serine\/threonine-protein phosphatase PP1-alpha catalytic subunit [K06269; EC 3.1.3.16]
- PPP1CC (142022558): (RefSeq) serine\/threonine-protein phosphatase PP1-gamma catalytic subunit isoform X1 [K06269; EC 3.1.3.16]
- PPP1R12A (142022473): protein phosphatase 1 regulatory subunit 12A [K06270]
- PRKG1 (142016122): (RefSeq) cGMP-dependent protein kinase 1 isoform X1 [K07376; EC 2.7.11.12]
- ARHGEF12 (142001691): Rho guanine nucleotide exchange factor 12 [K07532]
- ADCY1 (142009672): (RefSeq) adenylate cyclase type 1 isoform X1 [K08041; EC 4.6.1.1]
- ADCY2 (142009590): (RefSeq) adenylate cyclase type 2 [K08042; EC 4.6.1.1]
- ADCY3 (142011633): (RefSeq) adenylate cyclase type 3 isoform X1 [K08043; EC 4.6.1.1]
- ADCY4 (142004754): (RefSeq) adenylate cyclase type 4 isoform X1 [K08044; EC 4.6.1.1]
- ADCY5 (142016775): (RefSeq) adenylate cyclase type 5 [K08045; EC 4.6.1.1]
- ADCY6 (142002999): (RefSeq) adenylate cyclase type 6 [K08046; EC 4.6.1.1]
- ADCY7 (142020752): (RefSeq) adenylate cyclase type 7 [K08047; EC 4.6.1.1]
- ADCY8 (142008423): (RefSeq) adenylate cyclase type 8 [K08048; EC 4.6.1.1]
- ADCY9 (142021503): (RefSeq) adenylate cyclase type 9 isoform X1 [K08049; EC 4.6.1.1]
- ARAF (142024450): (RefSeq) serine\/threonine-protein kinase A-Raf isoform X1 [K08845; EC 2.7.11.1]
- AGT (142010347): angiotensinogen [K09821]
- MYH9 (142020516): myosin heavy chain 9/10/11/14 [K10352]
- MYH11 (142021924): myosin heavy chain 9/10/11/14 [K10352]
- MYH10 (142023387): myosin heavy chain 9/10/11/14 [K10352]
- 142025196: myosin heavy chain 9/10/11/14 [K10352]
- ACTG2 (142004333): actin, gamma-enteric smooth muscle [K12315]
- GUCY1A2 (142004297): (RefSeq) guanylate cyclase soluble subunit alpha-2 isoform X1 [K12318; EC 4.6.1.2]
- GUCY1A1 (142012082): (RefSeq) guanylate cyclase soluble subunit alpha-1 [K12318; EC 4.6.1.2]
- 142004990: guanylate cyclase soluble subunit beta-2-like [K12319; EC 4.6.1.2]
- GUCY1B1 (142012598): (RefSeq) guanylate cyclase soluble subunit beta-1 isoform X1 [K12319; EC 4.6.1.2]
- 142018644: guanylate cyclase soluble subunit beta-2-like [K12319; EC 4.6.1.2]
- NPR1 (142003803): (RefSeq) atrial natriuretic peptide receptor 1 isoform X1 [K12323; EC 4.6.1.2]
- 142013394: atrial natriuretic peptide receptor 2-like [K12324; EC 4.6.1.2]
- NPR2 (142013911): (RefSeq) atrial natriuretic peptide receptor 2 isoform X1 [K12324; EC 4.6.1.2]
- CALD1 (142018952): caldesmon [K12327]
- PPP1R12B (142001753): protein phosphatase 1 regulatory subunit 12B [K12329]
- ARHGEF1 (142003578): Rho guanine nucleotide exchange factor 1 [K12330]
- ARHGEF11 (142003524): Rho guanine nucleotide exchange factor 11 [K12331]
- 142015495: calcitonin [K12332]
- 142025582: natriuretic peptides A-like [K12334]
- NPPC (142018335): natriuretic peptide C [K12336]
- IRAG1 (142014581): inositol 1,4,5-triphosphate receptor-associated 1 [K12337]
- 142003462: myosin light chain 6 [K12751]
- MYL6 (142003463): myosin light chain 6 [K12751]
- MYL9 (142022404): myosin regulatory light chain 9 [K12755]
- 142004496: LOW QUALITY PROTEIN: cytosolic phospholipase A2 gamma-like [K16342; EC 3.1.1.4]
- 142004510: cytosolic phospholipase A2 gamma-like [K16342; EC 3.1.1.4]
- 142004679: cytosolic phospholipase A2 gamma-like [K16342; EC 3.1.1.4]
- 142004765: cytosolic phospholipase A2 gamma-like [K16342; EC 3.1.1.4]
- 142014465: cytosolic phospholipase A2 beta-like [K16342; EC 3.1.1.4]
- 142014690: cytosolic phospholipase A2 epsilon-like [K16342; EC 3.1.1.4]
- 142015378: cytosolic phospholipase A2 epsilon-like [K16342; EC 3.1.1.4]
- 142015379: cytosolic phospholipase A2 epsilon-like [K16342; EC 3.1.1.4]
- 142015381: cytosolic phospholipase A2 epsilon-like [K16342; EC 3.1.1.4]
- 142015382: cytosolic phospholipase A2 zeta-like [K16342; EC 3.1.1.4]
- 142015383: cytosolic phospholipase A2 zeta-like [K16342; EC 3.1.1.4]
- 142015384: cytosolic phospholipase A2 zeta-like [K16342; EC 3.1.1.4]
- PLA2G4A (142017721): (RefSeq) cytosolic phospholipase A2 isoform X1 [K16342; EC 3.1.1.4]
- PLA2G6 (142020745): (RefSeq) 85\/88 kDa calcium-independent phospholipase A2 isoform X1 [K16343; EC 3.1.1.4]
- EDN1 (142008658): endothelin-1 [K16366]
- ROCK2 (142011565): (RefSeq) rho-associated protein kinase 2 [K17388; EC 2.7.11.39]
- PRKCE (142010956): (RefSeq) protein kinase C epsilon type [K18050; EC 2.7.11.13]
- PRKCH (142015247): (RefSeq) protein kinase C eta type [K18051; EC 2.7.11.13]
- PRKCQ (142000919): (RefSeq) protein kinase C theta type [K18052; EC 2.7.11.13]
- PRKCB (142021842): (RefSeq) protein kinase C beta type isoform X1 [K19662; EC 2.7.11.13]
- PRKCG (142024216): (RefSeq) protein kinase C gamma type isoform X1 [K19663; EC 2.7.11.13]

The pathway described above: Vascular smooth muscle contraction - Carettochelys insculpta (pitted-shelled turtle)
KEGG pathway ciz04270
Class: Organismal Systems > Circulatory system
